One subsystem of EMBL GEMs Geodermatophilus nigrescens DSM 45408, a genome-scale metabolic model of Geodermatophilus nigrescens DSM 45408: 7 reactions and 3 genes.
The model file names no subsystems; reactions are grouped by the subsystem or pathway that their identifiers have in BiGG, VMH, KEGG or MetaCyc, so a group may be only a fragment of its pathway.

1. FMNH2 dependent monooxygenase
   Reduced FMN + O2 + Taurine => Aminoacetaldehyde + FMN + H+ + H2O + Sulfite  (cytosol)
   Genes: WP_073421019.1

2. Aminoacetaldehyde oxidation
   Aminoacetaldehyde + H2O + NAD+ => Glycine + 2 H+ + NADH  (cytosol)

3. Thiosulfate Reductase, EC 2.8.1.3
   2 Reduced glutathione + Thiosulfate <=> Oxidized glutathione + Hydrogen sulfide + Sulfite  (cytosol)

4. MSHAMID
   H2O + Bimane conjugated mycothiol (mtb) => 1D-myo-inositol 2-deoxy-D-glucopyranoside + Acetyl-cystine-bimane  (cytosol)
   Genes: WP_073418624.1

5. Mycothiol synthase
   Acetyl-CoA + Cys-1D-myo-inositol 2-deoxy-D-glucopyranoside => CoA + Mycothiol (reduced)  (cytosol)
   Genes: WP_073421912.1

6. Metanesulfonate reductase  NADPH2, EC 1.8.2.2
   3 H2O + 3 NADP+ + Methanethiol <=> 4 H+ + Methanesulfonate + 3 NADPH  (cytosol)

7. Sulfite reductase (menaquinol) periplasmic
   3 Menaquinol 8 [cytosol] + 2 H+ [periplasm] + Sulfite [periplasm] => 3 Menaquinone 8 [cytosol] + 3 H2O [periplasm] + Hydrogen sulfide [periplasm]

Genes: WP_073421019.1, WP_073418624.1, WP_073421912.1

Subsystem: Sulfur metabolism